RNA processing > RNA surveillance > exosome complex > EXO9 core complex > component RRP4
Asparagus officinalis, MapMan bin assignment (PLAZA 5.0)

Identifier: 16.4.1.1.7
Parent bin: RNA processing > RNA surveillance > exosome complex > EXO9 core complex

Genes assigned to this bin (1):
- evm.TU.AsparagusV1_Unassigned.425.V1.1
